L-proline biosynthesis in Herminiimonas arsenicoxydans

Class: Amino-acid biosynthesis. Proteins placed by automatic annotation (unreviewed entries).

Sub-pathway: L-proline from L-glutamate 5-semialdehyde
Step 1 of 1: pyrroline-5-carboxylate reductase (EC 1.5.1.2). Genes: proC (HEAR0291, A4G1Y1)
  L-proline + NAD(+) = (S)-1-pyrroline-5-carboxylate + NADH + 2 H(+) [RHEA:14105]
  L-proline + NADP(+) = (S)-1-pyrroline-5-carboxylate + NADPH + 2 H(+) [RHEA:14109]

Not placed at a step:
Other members. Genes: rocD (HEAR0122, A4G1H1)
